9940 (GEMsforTrophicLevels): Pantothenate and CoA biosynthesis
Organism: Ovis aries
20 reactions and 15 genes.

1. HMR_4715, EC 2.7.1.33, 2.7.1.34
   ATP + pantetheine => ADP + H+ + phosphopantetheine  (mitochondria)
   Genes: PANK2 or PANK4 or PANK1 or PANK3
   Evidence: PMID 13163064, 15105273, 15659606

2. HMR_4499, EC 3.1.4.14
   H+ + mitoApo-[ACP] + phosphopantetheine => H2O + mitoACP  (mitochondria)
   Evidence: PMID 5553404, 5671058

3. HMR_4734, EC 2.7.7.3
   ATP + H+ + phosphopantetheine => dephospho-CoA + PPi  (mitochondria)
   Genes: COASY
   Evidence: PMID 11923312, 11994049, 13163064, 15893380

4. HMR_4058, EC 2.7.1.24
   ATP + dephospho-CoA => ADP + CoA + H+  (mitochondria)
   Genes: COASY
   Evidence: PMID 11923312, 11994049, 13163064, 15893380

5. HMR_4731, EC 2.7.1.33
   (R)-4-phosphopantothenoyl-cysteine + ADP + H+ <=> ATP + N-pantothenoylcysteine  (mitochondria)
   Genes: PANK2 or PANK4 or PANK1 or PANK3
   Evidence: PMID 10625688, 13630913, 15105273, 15659606, 16040613

6. HMR_4733, EC 4.1.1.36
   (R)-4-phosphopantothenoyl-cysteine + H+ => CO2 + phosphopantetheine  (mitochondria)
   Genes: PPCDC
   Evidence: PMID 11923312, 13630913, 15893380, 4459135, 6061681

7. HMR_7731, EC 3.1.3.2
   CoA + H2O => dephospho-CoA + Pi  (lysosome)
   Genes: ACP2

8. HMR_3871, EC 2.7.1.24
   ATP + dephospho-CoA => ADP + CoA + H+  (cytosol)
   Genes: COASY
   Evidence: PMID 11923312, 11994049, 13163064, 15893380

9. HMR_4498, EC 3.1.4.14
   [ACP] + H2O => apo-[ACP] + H+ + phosphopantetheine  (cytosol)
   Evidence: PMID 220505, 5671058

10. HMR_4500, EC 2.7.8.-
   apo-[ACP] + CoA => [ACP] + H+ + PAP  (cytosol)
   Genes: AASDHPPT
   Evidence: PMID 12815048, 4561013

11. HMR_4727, EC 2.7.7.3
   ATP + H+ + phosphopantetheine <=> dephospho-CoA + PPi  (cytosol)
   Genes: COASY
   Evidence: PMID 11923312, 11994049, 13163064, 15893380

12. HMR_4732, EC 3.6.1.9
   dephospho-CoA + H2O => AMP + 2 H+ + phosphopantetheine  (cytosol)
   Genes: ENPP3 or ENPP1
   Evidence: PMID 11579996, 11946484

13. HMR_8792
   H2O + phosphopantetheine => pantetheine + Pi  (cytosol)

14. HMR_4714, EC 2.7.1.33, 2.7.1.34
   ATP + pantetheine => ADP + H+ + phosphopantetheine  (cytosol)
   Genes: PANK2 or PANK4 or PANK1 or PANK3
   Evidence: PMID 13163064, 15105273, 15659606

15. HMR_4717, EC 3.5.1.92
   H2O + pantetheine <=> cysteamine + pantothenate  (cytosol)
   Genes: ENSOARG00020015564 or VNN1 or VNN2
   Evidence: PMID 13163064

16. HMR_4718, EC 2.7.1.33
   ATP + pantothenate => ADP + D-4-phosphopantothenate + H+  (cytosol)
   Genes: PANK2 or PANK4 or PANK1 or PANK3
   Evidence: PMID 10625688, 11923312, 13630913, 15105273, 15659606, 15893380, 16040613, 17242360, 2995137, 2999132, 4337331, 7084227

17. HMR_4723, EC 6.3.2.5
   CTP + cysteine + D-4-phosphopantothenate => (R)-4-phosphopantothenoyl-cysteine + CMP + H+ + PPi  (cytosol)
   Genes: PPCS
   Evidence: PMID 11923312, 12906824, 15893380

18. HMR_4725, EC 4.1.1.36
   (R)-4-phosphopantothenoyl-cysteine + H+ => CO2 + phosphopantetheine  (cytosol)
   Genes: PPCDC
   Evidence: PMID 11923312, 13630913, 15893380, 4459135, 6061681

19. HMR_4730, EC 2.7.1.33
   (R)-4-phosphopantothenoyl-cysteine + ADP + H+ <=> ATP + N-pantothenoylcysteine  (cytosol)
   Genes: PANK2 or PANK4 or PANK1 or PANK3
   Evidence: PMID 10625688, 13630913, 15105273, 15659606, 16040613

20. HMR_4716, EC 4.1.1.30
   H+ + N-pantothenoylcysteine => CO2 + pantetheine  (cytosol)
   Genes: GCDH
   Evidence: PMID 13163064